A KEGG organism pathway
Organism: Tsukamurella paurometabola (Prokaryotes > Bacteria > Actinomycetota > Tsukamurella)
Projected from a reference pathway through KEGG orthologs, so not all of it need apply to this organism.

## Reaction sequence 1
(1) D-Fructose 6-phosphate => D-Glucosamine 6-phosphate. L-Glutamine + D-Fructose 6-phosphate <=> L-Glutamate + D-Glucosamine 6-phosphate (R00768, EC 2.6.1.16). Catalysed by glutamine---fructose-6-phosphate transaminase (isomerizing): Tpau_4110.
(2) D-Glucosamine 6-phosphate <=> alpha-D-Glucosamine 1-phosphate. alpha-D-Glucosamine 1-phosphate <=> D-Glucosamine 6-phosphate (R02060, EC 5.4.2.10). Catalysed by phosphoglucosamine mutase: Tpau_0871.
(3) alpha-D-Glucosamine 1-phosphate => N-Acetyl-alpha-D-glucosamine 1-phosphate. Acetyl-CoA + alpha-D-Glucosamine 1-phosphate <=> CoA + N-Acetyl-alpha-D-glucosamine 1-phosphate (R05332, EC 2.3.1.157). Catalysed by bifunctional UDP-N-acetylglucosamine pyrophosphorylase / glucosamine-1-phosphate N-acetyltransferase: Tpau_3194.
(4) N-Acetyl-alpha-D-glucosamine 1-phosphate => UDP-N-acetyl-alpha-D-glucosamine. UTP + N-Acetyl-alpha-D-glucosamine 1-phosphate <=> Diphosphate + UDP-N-acetyl-alpha-D-glucosamine (R00416, EC 2.7.7.23). Catalysed by bifunctional UDP-N-acetylglucosamine pyrophosphorylase / glucosamine-1-phosphate N-acetyltransferase: Tpau_3194.
(5) UDP-N-acetyl-alpha-D-glucosamine => UDP-N-acetyl-3-(1-carboxyvinyl)-D-glucosamine. Phosphoenolpyruvate + UDP-N-acetyl-alpha-D-glucosamine <=> UDP-N-acetyl-3-(1-carboxyvinyl)-D-glucosamine + Orthophosphate (R00660, EC 2.5.1.7). Catalysed by UDP-N-acetylglucosamine 1-carboxyvinyltransferase: Tpau_1259.
(6) UDP-N-acetyl-3-(1-carboxyvinyl)-D-glucosamine => UDP-N-acetylmuramate. UDP-N-acetylmuramate + NAD+ <=> UDP-N-acetyl-3-(1-carboxyvinyl)-D-glucosamine + NADH + H+ (R03191, EC 1.3.1.98). Catalysed by UDP-N-acetylmuramate dehydrogenase: Tpau_3646. Alternatively: UDP-N-acetylmuramate + NADP+ <=> UDP-N-acetyl-3-(1-carboxyvinyl)-D-glucosamine + NADPH + H+ (R03192, EC 1.3.1.98). Catalysed by UDP-N-acetylmuramate dehydrogenase: Tpau_3646.

## Reaction sequence 2
(1) alpha-D-Glucose => alpha-D-Glucose 6-phosphate. ATP + alpha-D-Glucose <=> ADP + alpha-D-Glucose 6-phosphate (R01786, EC 2.7.1.2). Catalysed by glucokinase: Tpau_2675. Alternatively: Polyphosphate + alpha-D-Glucose <=> Polyphosphate + alpha-D-Glucose 6-phosphate (R02189, EC 2.7.1.63). Catalysed by polyphosphate glucokinase: Tpau_1879.
(2) alpha-D-Glucose 6-phosphate <=> D-Glucose 1-phosphate. D-Glucose 1-phosphate <=> alpha-D-Glucose 6-phosphate (R00959, EC 5.4.2.2). Catalysed by phosphoglucomutase: Tpau_3003.
(3) D-Glucose 1-phosphate <=> UDP-glucose. UTP + D-Glucose 1-phosphate <=> Diphosphate + UDP-glucose (R00289, EC 2.7.7.9). Catalysed by UTP--glucose-1-phosphate uridylyltransferase: Tpau_3268.

## Reaction sequence 3
(1) D-Fructose 6-phosphate <=> D-Mannose 6-phosphate. D-Mannose 6-phosphate <=> D-Fructose 6-phosphate (R00772, EC 5.3.1.8). Catalysed by mannose-6-phosphate isomerase: Tpau_1189.
(2) D-Mannose 6-phosphate <=> D-Mannose 1-phosphate (R01818, EC 5.4.2.8). Catalysed by phosphomannomutase: Tpau_0982, Tpau_1187.
(3) D-Mannose 1-phosphate <=> GDP-mannose. GTP + D-Mannose 1-phosphate <=> Diphosphate + GDP-mannose (R00885, EC 2.7.7.13). Catalysed by mannose-1-phosphate guanylyltransferase: Tpau_1064.

## Reaction sequence 4
(1) alpha-D-Galactose => alpha-D-Galactose 1-phosphate. ATP + alpha-D-Galactose <=> ADP + alpha-D-Galactose 1-phosphate (R01092, EC 2.7.1.6). Catalysed by galactokinase: Tpau_0997.
(2) alpha-D-Galactose 1-phosphate <=> UDP-alpha-D-galactose. UDP-glucose + alpha-D-Galactose 1-phosphate <=> D-Glucose 1-phosphate + UDP-alpha-D-galactose (R00955, EC 2.7.7.12). Catalysed by UDPglucose--hexose-1-phosphate uridylyltransferase: Tpau_0996.

## Reaction sequence 5
(1) UDP-glucose <=> UDP-alpha-D-galactose (R00291, EC 5.1.3.2). Catalysed by UDP-glucose 4-epimerase: Tpau_0663, Tpau_1830.
(2) UDP-alpha-D-galactose <=> UDP-alpha-D-galactofuranose (R00505, EC 5.4.99.9). Catalysed by UDP-galactopyranose mutase: Tpau_0161.

## Further reactions
  UDP-glucose => UDP-glucuronate. UDP-glucose + H2O + 2 NAD+ <=> UDP-glucuronate + 2 NADH + 2 H+ (R00286, EC 1.1.1.22). Catalysed by UDPglucose 6-dehydrogenase: Tpau_2984.
  D-Glucosamine 6-phosphate => D-Fructose 6-phosphate. D-Glucosamine 6-phosphate + H2O <=> D-Fructose 6-phosphate + Ammonia (R00765, EC 3.5.99.6). Catalysed by glucosamine-6-phosphate deaminase: Tpau_0631.
  N-Acetyl-D-glucosamine 6-phosphate => D-Glucosamine 6-phosphate. N-Acetyl-D-glucosamine 6-phosphate + H2O <=> D-Glucosamine 6-phosphate + Acetate (R02059, EC 3.5.1.25). Catalysed by N-acetylglucosamine-6-phosphate deacetylase: Tpau_0794.
  N-Acetyl-D-glucosamine => N-Acetyl-D-glucosamine 6-phosphate. Protein N(pi)-phospho-L-histidine + N-Acetyl-D-glucosamine <=> Protein histidine + N-Acetyl-D-glucosamine 6-phosphate (R05199, EC 2.7.1.193). Catalysed by sugar PTS system EIIA component: Tpau_0797; N-acetylglucosamine PTS system EIICBA or EIICB component: Tpau_0795.
  Chitobiose => N-Acetyl-D-glucosamine. Chitobiose + H2O <=> 2 N-Acetyl-D-glucosamine (R00022, EC 3.2.1.52). Catalysed by beta-N-acetylhexosaminidase: Tpau_0423.
  N-Acetylmuramate => N-Acetylmuramic acid 6-phosphate. N-Acetylmuramate + Protein N(pi)-phospho-L-histidine <=> N-Acetylmuramic acid 6-phosphate + Protein histidine (R08559, EC 2.7.1.192). Catalysed by sugar PTS system EIIA component: Tpau_0797.
  alpha-D-Glucose 6-phosphate <=> beta-D-Fructose 6-phosphate (R02740, EC 5.3.1.9). Catalysed by glucose-6-phosphate isomerase: Tpau_3338.
  alpha-D-Glucose 6-phosphate <=> D-Fructose 6-phosphate (R13199, EC 5.3.1.9). Catalysed by glucose-6-phosphate isomerase: Tpau_3338.
  D-Glucose 1-phosphate <=> ADP-glucose. ATP + D-Glucose 1-phosphate <=> Diphosphate + ADP-glucose (R00948, EC 2.7.7.27). Catalysed by glucose-1-phosphate adenylyltransferase: Tpau_1175.
  D-Glucose 1-phosphate <=> CDP-glucose. CTP + D-Glucose 1-phosphate <=> Diphosphate + CDP-glucose (R00956, EC 2.7.7.33). Catalysed by glucose-1-phosphate cytidylyltransferase: Tpau_0068.
  D-Glucose 1-phosphate => dTDP-glucose. dTTP + D-Glucose 1-phosphate <=> Diphosphate + dTDP-glucose (R02328, EC 2.7.7.24). Catalysed by glucose-1-phosphate thymidylyltransferase: Tpau_0055, Tpau_3472.
  UDP-L-arabinose <=> UDP-L-arabinofuranose (R09009, EC 5.4.99.9). Catalysed by UDP-galactopyranose mutase: Tpau_0161.
  D-Fructose => D-Fructose 6-phosphate. ATP + D-Fructose <=> ADP + D-Fructose 6-phosphate (R00760, EC 2.7.1.4). Catalysed by fructokinase: Tpau_0525.
  D-Glucose => alpha-D-Glucose 6-phosphate. Protein N(pi)-phospho-L-histidine + D-Glucose <=> Protein histidine + alpha-D-Glucose 6-phosphate (R02738, EC 2.7.1.199). Catalysed by sugar PTS system EIIA component: Tpau_0797.

The pathway described above: Amino sugar and nucleotide sugar metabolism - Tsukamurella paurometabola
KEGG pathway tpr00520
Class: Metabolism > Glycan biosynthesis and metabolism

## Modules complete in this genome
  UDP-Glc biosynthesis, Glc => UDP-Glc (M00549)
  UDP-Gal biosynthesis, Gal => UDP-Gal (M00554)
  UDP-GlcNAc biosynthesis, prokaryotes, Fru-6P => UDP-GlcNAc (M00909)
  UDP-MurNAc biosynthesis, Fru-6P => UDP-MurNAc (M00995)
  UDP-Galf biosynthesis, UDP-Glc => UDP-Galf (M01004)
  GDP-Man biosynthesis, Fru-6P => GDP-Man (M01000)
